# Cell wall organisation > hemicellulose > xylan > modification and degradation > xylan O-acetyltransferase (XOAT)

Organism: Zea mays
Source: MapMan bin assignment (MapMan store resource 537)

Genes assigned to this bin (16):
- LOC100383800 (uncharacterized LOC100383800)
- LOC100382706 (Protein ESKIMO 1)
- LOC100191843 (putative DUF231 domain containing family protein)
- LOC100276738 (uncharacterized LOC100276738)
- LOC100272706 (uncharacterized LOC100272706)
- LOC100193247 (putative DUF231 domain containing family protein)
- LOC103640532 (protein trichome birefringence-like 28)
- LOC103634496 (protein trichome birefringence-like 28)
- LOC100191913 (uncharacterized LOC100191913)
- LOC100278892 (uncharacterized LOC100278892)
- LOC100275422 (uncharacterized LOC100275422)
- Zm00001d036814
- LOC103654273 (protein trichome birefringence-like 34)
- LOC100382326 (putative DUF231 domain containing family protein)
- LOC100501717 (Putative DUF231 domain containing family protein)
- LOC103629068 (protein trichome birefringence-like 34)

Identifier: 21.2.2.2.2
Parent bin: Cell wall organisation > hemicellulose > xylan > modification and degradation
